Glyoxylate and dicarboxylate metabolism - Melitaea cinxia (Glanville fritillary)
KEGG pathway mcix00630
Organism: Melitaea cinxia (Glanville fritillary) (Eukaryotes > Animals > Insects > Lepidoptera)
Derived from the reference map by orthology, which does not show that the pathway is active here.
Class: Metabolism > Carbohydrate metabolism

Photorespiration (module M00532, partly present):
(1) D-Ribulose 1,5-bisphosphate => 2-Phosphoglycolate + 3-Phospho-D-glycerate. Reaction R03140. No gene is listed for this step.
(2) 2-Phosphoglycolate => Glycolate. 2-Phosphoglycolate + H2O <=> Glycolate + Orthophosphate (R01334, EC 3.1.3.18). Catalysed by phosphoglycolate phosphatase: 123659638.
(3) Glycolate + Oxygen <=> Glyoxylate + Hydrogen peroxide (R00475, EC 1.1.3.15). Catalysed by (S)-2-hydroxy-acid oxidase: Hao (123664258).
(4) Hydrogen peroxide => Oxygen. 2 Hydrogen peroxide <=> Oxygen + 2 H2O (R00009, EC 1.11.1.6). Catalysed by catalase: 123654486, 123654487, 123654488, 123654489, 123654490, 123658263, 123658525, Cat (123669057).
(5) From the product of step 3: Glyoxylate + L-Glutamate => 2-Oxoglutarate + Glycine. Glycine + 2-Oxoglutarate <=> Glyoxylate + L-Glutamate (R00372, EC 2.6.1.44). Catalysed by alanine-glyoxylate transaminase / (R)-3-amino-2-methylpropionate-pyruvate transaminase: 123659963; alanine-glyoxylate transaminase / serine-glyoxylate transaminase / serine-pyruvate transaminase: Agxt (123656668).
  Alternative to step 5: Glyoxylate => Glycine. L-Alanine + Glyoxylate <=> Pyruvate + Glycine (R00369, EC 2.6.1.44). Catalysed by alanine-glyoxylate transaminase / (R)-3-amino-2-methylpropionate-pyruvate transaminase: 123659963; alanine-glyoxylate transaminase / serine-glyoxylate transaminase / serine-pyruvate transaminase: Agxt.
(6) Glycine => L-Serine. 5,10-Methylenetetrahydrofolate + Glycine + H2O <=> Tetrahydrofolate + L-Serine (R00945, EC 2.1.2.1). Catalysed by glycine hydroxymethyltransferase: Shmt (123656944).
(7) L-Serine + Glyoxylate <=> Hydroxypyruvate + Glycine (R00588, EC 2.6.1.45). Catalysed by alanine-glyoxylate transaminase / serine-glyoxylate transaminase / serine-pyruvate transaminase: Agxt.
(8) Hydroxypyruvate => D-Glycerate. D-Glycerate + NAD+ <=> Hydroxypyruvate + NADH + H+ (R01388, EC 1.1.1.81). Catalysed by glyoxylate/hydroxypyruvate reductase: 123660249. Alternatively: D-Glycerate + NADP+ <=> Hydroxypyruvate + NADPH + H+ (R01392, EC 1.1.1.79, 1.1.1.81). Catalysed by glyoxylate/hydroxypyruvate reductase: 123660249.
(9) D-Glycerate => 3-Phospho-D-glycerate. Reaction R01514. No gene is listed for this step.
(10) From the product of step 7: Glycine => Ammonia. Glycine + Tetrahydrofolate + NAD+ <=> 5,10-Methylenetetrahydrofolate + Ammonia + CO2 + NADH + H+ (R01221, EC 1.4.1.27). Catalysed by glycine cleavage system P protein (glycine dehydrogenase): 123654552; dihydrolipoyl dehydrogenase: DLDH (123654288); glycine cleavage system T protein (aminomethyltransferase): 123663893; glycine cleavage system H protein: 123659755, 123668674.

Glyoxylate cycle (module M00012, partly present):
(1) Acetyl-CoA + Oxaloacetate <=> Citrate. Citrate + CoA <=> Acetyl-CoA + H2O + Oxaloacetate (R00351, EC 2.3.3.1). Catalysed by citrate synthase: kdn (123669033).
(2) Citrate <=> cis-Aconitate. Citrate <=> cis-Aconitate + H2O (R01325, EC 4.2.1.3). Catalysed by aconitate hydratase: mAcon1 (123656987), 123666132.
(3) cis-Aconitate <=> Isocitrate. Isocitrate <=> cis-Aconitate + H2O (R01900, EC 4.2.1.3). Catalysed by aconitate hydratase: mAcon1, 123666132.
(4) Isocitrate => Glyoxylate. Reaction R00479. No gene is listed for this step.
(5) Acetyl-CoA + Glyoxylate => (S)-Malate. Reaction R00472 or R00473 then R10612. No gene is listed for this step.
(6) (S)-Malate <=> Oxaloacetate. (S)-Malate + NAD+ <=> Oxaloacetate + NADH + H+ (R00342, EC 1.1.1.37). Catalysed by malate dehydrogenase: Mdh1 (123655988); malate dehydrogenase: 123655889, 123656440, Mdh2 (123663187), 123670274, 123670275.

Further reactions:
  Acetyl-CoA => Acetoacetyl-CoA. 2 Acetyl-CoA <=> CoA + Acetoacetyl-CoA (R00238, EC 2.3.1.9). Catalysed by acetyl-CoA C-acetyltransferase: Acat1 (123658367).
  Glycolate <=> Glyoxylate. Glycolate + NADP+ <=> Glyoxylate + NADPH + H+ (R00465, EC 1.1.1.79). Catalysed by glyoxylate/hydroxypyruvate reductase: 123660249.
  L-Glutamate => L-Glutamine. ATP + L-Glutamate + Ammonia <=> ADP + Orthophosphate + L-Glutamine (R00253, EC 6.3.1.2). Catalysed by glutamine synthetase: 123653399, 123653693, 123654667, 123669002.
  Hydroxypyruvate <=> 2-Hydroxy-3-oxopropanoate (R01394, EC 5.3.1.22). Catalysed by hydroxypyruvate isomerase: Gip (123663992).
  D-Glycerate => 2-Phospho-D-glycerate. D-Glycerate + ATP <=> 2-Phospho-D-glycerate + ADP (R08572, EC 2.7.1.165). Catalysed by glycerate 2-kinase: 123664976.
  Acetate => Acetyl-CoA. ATP + Acetate + CoA <=> AMP + Diphosphate + Acetyl-CoA (R00235, EC 6.2.1.1). Catalysed by acetyl-CoA synthetase: AcCoAS (123668351).
  N-Formylderivatives => Formate. L-Formylkynurenine + H2O <=> Formate + L-Kynurenine (R01959, EC 3.5.1.9). Catalysed by arylformamidase: 123660865.

Compounds on the reference map, across all species:
Oxygen; CO2; Ammonia; Pyruvate; Acetyl-CoA; L-Glutamate; 2-Oxoglutarate; Hydrogen peroxide; Acetate; Oxaloacetate; Glycine; Succinate; Glyoxylate; L-Aspartate; Formate; L-Glutamine; L-Serine; Succinyl-CoA; Propanoyl-CoA; Glycerone phosphate; Butanoyl-CoA; (S)-Malate; Citrate; Glycolate; Hydroxypyruvate; 3-Phospho-D-glycerate; Oxalate; D-Glycerate; Glycolaldehyde; Isocitrate; Oxalyl-CoA; Acetoacetyl-CoA; cis-Aconitate; meso-Tartaric acid; 2-Phospho-D-glycerate; (S)-Methylmalonyl-CoA; Formyl-CoA; Crotonoyl-CoA; Pentanoyl-CoA; (R,R)-Tartaric acid; Dihydroxyfumarate; 2-Phosphoglycolate; 4-Hydroxy-2-oxoglutarate; 2-Hydroxy-3-oxopropanoate; D-Ribulose 1,5-bisphosphate; (R)-Methylmalonyl-CoA; Ethylene glycol; Mesaconate; 3-Ethylmalate; 3-Oxalomalate; 3-Propylmalate; Formyl phosphate; 2-Hydroxy-3-oxoadipate; 2-Hydroxy-3-oxosuccinate; trans-2,3-Epoxysuccinate; (R)-3-Hydroxybutanoyl-CoA; L-threo-3-Methylaspartate; L-Malyl-CoA; Iminoaspartate; L-erythro-3-Methylmalyl-CoA; 2-Methylfumaryl-CoA; N-Formylderivatives; (2S)-Ethylmalonyl-CoA; (2S)-Methylsuccinyl-CoA; D-erythro-3-Hydroxyaspartate; (2R)-Ethylmalonyl-CoA; D-Ribulose 1-phosphate

Modules complete in this genome:
  Glycine cleavage system (M00621)

Related pathways:
  Glycolysis / Gluconeogenesis; Citrate cycle (TCA cycle); Pentose phosphate pathway; Ascorbate and aldarate metabolism; Fatty acid degradation; Purine metabolism; Alanine, aspartate and glutamate metabolism; Glycine, serine and threonine metabolism; Cysteine and methionine metabolism; Pyruvate metabolism; Vitamin B6 metabolism; Nitrogen metabolism
